# Cellular senescence - Vidua macroura (Pin-tailed whydah)
KEGG pathway vmc04218
Organism: Vidua macroura (Pin-tailed whydah) (Eukaryotes > Animals > Birds > Passeriformes)
Derived from the reference map by orthology, which does not show that the pathway is active here.
Only part of this genome's gene assignments is listed here.
Class: Cellular Processes > Cell growth and death

## Interactions and regulation (reference wiring, genes placed by orthology)
  Key: -> activation, -| inhibition, => induced expression, =| repressed expression, --- binding, -+- dissociation, ..> indirect effect, -/- lost interaction, ... state change.
  TGFB2/TGFB3 -> TGFBR1/TGFBR2/128810301 [TGFBR2]
  TGFBR1/TGFBR2/128810301 [TGFBR2] -> SMAD2/SMAD3/128822722 [SMAD2]
  SMAD2/SMAD3/128822722 [SMAD2] => CDKN2B
  CDKN2B -| the complex of CDK6 + CCND1/CCND2/CCND3
  the complex of CDK6 + CCND1/CCND2/CCND3 -| RB1/RBL1 (phosphorylation)
  RB1/RBL1 -| E2F1 group (E2F1, E2F2, E2F3, E2F4)
  E2F1 group => MYBL2; FOXM1
  MYBL2 --- LIN9/LIN54/RBBP4
  FOXM1 --- LIN9/LIN54/RBBP4
  CDK6 --- CCND1/CCND2/CCND3
  PIK3CB group (PIK3CB, PIK3CA, PIK3CD, PIK3R3, PIK3R2, PIK3R1) -| FOXO1/FOXO3 (indirect effect)
  FOXO1/FOXO3 --- SMAD2/SMAD3/128822722 [SMAD2]
  128821260 [MHC1] => CDKN1A (indirect effect)
  CDKN1A -| the complex of CDK2 + CCNE2/CCNE1
  the complex of CDK2 + CCNE2/CCNE1 -| RB1/RBL1 (phosphorylation)
  PTEN -| Phosphatidylinositol-3,4,5-trisphosphate
  Phosphatidylinositol-3,4,5-trisphosphate -> AKT3/AKT1
  AKT3/AKT1 -| FOXO3; TSC1/TSC2 (phosphorylation)
  FOXO3 => CDKN1A
  CDKN1A -| the complex of CDK2 + CCNA1/CCNA2; the complex of CDK2 + CCNE2/CCNE1; the complex of CDK6 + CCND1/CCND2/CCND3
  the complex of CDK6 + CCND1/CCND2/CCND3 -| RB1/RBL1 (phosphorylation)
  the complex of CDK2 + CCNE2/CCNE1 -| RB1/RBL1 (phosphorylation)
  the complex of CDK2 + CCNA1/CCNA2 -> MYBL2 (phosphorylation)
  TSC1/TSC2 -| RHEB
  RHEB -> MTOR
  the complex of SMAD2/SMAD3/128822722 [SMAD2] + FOXO1/FOXO3 => CDKN1A
  CDK2 --- CCNE2/CCNE1
  KRAS group (KRAS, NRAS, RRAS2, MRAS) -> PIK3CB group; RAF1
  KRAS group -> Hydroxyl radical/Hydrogen peroxide
  PIK3CB group -> Phosphatidylinositol-3,4,5-trisphosphate
  RAF1 -> MAP2K1/MAP2K2 (phosphorylation)
  MAP2K1/MAP2K2 -> MAPK1 (phosphorylation)
  MAPK1 -> ETS1; MAPK12 group (MAPK12, MAPK11, MAPK14, MAPK13) (phosphorylation)
  Hydroxyl radical/Hydrogen peroxide -> MAP2K3/MAP2K6
  MAP2K3/MAP2K6 -> MAPK12 group (phosphorylation)
  BTRC/FBXW11 -| MDM2
  PPP1CB/PPP1CA/PPP1CC -> RB1/RBL1 (dephosphorylation)
  the complex of RAD1 + HUS1 --- RAD1
  the complex of RAD1 + HUS1 -> ATR (phosphorylation)
  ATR -> CHEK1 (phosphorylation)
  ATR -| SQSTM1
  CHEK1 -| CDC25A (phosphorylation)
  CDC25A -> the complex of CDK1 + CCNB2; the complex of CDK2 + CCNE2/CCNE1; the complex of CDK6 + CCND1/CCND2/CCND3
  the complex of CDK2 + CCNE2/CCNE1 -| RB1/RBL1 (phosphorylation)
  the complex of CDK6 + CCND1/CCND2/CCND3 -| RB1/RBL1 (phosphorylation)
  SQSTM1 -| GATA4
  GADD45A/GADD45B/GADD45G -| the complex of CDK1 + CCNB2
  CDK2 --- CCNA1/CCNA2
  CDK1 --- CCNB2
  Sirolimus -| MTOR
  MTOR -| EIF4EBP1 (phosphorylation)
  MAPKAPK2 -| ZFP36L2/ZFP36L1 (phosphorylation)
  Calcium cation -> CALM2 group (CALM2, CALM1, CALML4, 128808162 [CALM]); CAPN11 group (CAPN11, CAPN1, CAPN2, 128807435 [CAPN2])
  CALM2 group -> PPP3CA group (PPP3CA, PPP3CB, PPP3CC, PPP3R1)
  PPP3CA group -> NFATC1/NFATC2/NFATC3 (dephosphorylation)
  SLC25A6/SLC25A4/SLC25A5 --- the complex of SLC25A6/SLC25A4/SLC25A5 + VDAC1/VDAC2/VDAC3 + PPID

## Genes
  PIK3CB (128812182): phosphatidylinositol-4,5-bisphosphate 3-kinase catalytic subunit alpha/beta/delta [K00922; EC 2.7.1.153]
  PIK3CA (128812445): phosphatidylinositol-4,5-bisphosphate 3-kinase catalytic subunit alpha/beta/delta [K00922; EC 2.7.1.153]
  PIK3CD (128818206): phosphatidylinositol-4,5-bisphosphate 3-kinase catalytic subunit alpha/beta/delta [K00922; EC 2.7.1.153]
  PTEN (128810733): phosphatidylinositol-3,4,5-trisphosphate 3-phosphatase and dual-specificity protein phosphatase PTEN [K01110; EC 3.1.3.16, 3.1.3.48, 3.1.3.67]
  CAPN11 (128805193): calpain-1 [K01367; EC 3.4.22.52]
  CAPN1 (128821044): calpain-1 [K01367; EC 3.4.22.52]
  CDK1 (128810780): cyclin-dependent kinase 1 [K02087; EC 2.7.11.22, 2.7.11.23]
  CDK6 (128813879): cyclin-dependent kinase 6 [K02091; EC 2.7.11.22]
  CALM2 (128804754): calmodulin [K02183]
  128808162: calmodulin [K02183]
  CALM1 (128808702): calmodulin [K02183]
  CALML4 (128813480): calmodulin [K02183]
  CDK2 (128802762): cyclin-dependent kinase 2 [K02206; EC 2.7.11.22]
  CHEK1 (128818028): serine/threonine-protein kinase CHEK1 [K02216; EC 2.7.11.1]
  NFKB1 (128805927): nuclear factor NF-kappa-B p105 subunit [K02580]
  PIK3R3 (128811254): phosphoinositide-3-kinase regulatory subunit alpha/beta/delta [K02649]
  PIK3R2 (128819196): phosphoinositide-3-kinase regulatory subunit alpha/beta/delta [K02649]
  PIK3R1 (128821768): phosphoinositide-3-kinase regulatory subunit alpha/beta/delta [K02649]
  ETS1 (128817967): C-ets-1 [K02678]
  RAD1 (128822207): cell cycle checkpoint protein [K02830; EC 3.1.11.2]
  BTRC (128810995): F-box and WD-40 domain protein 1/11 [K03362]
  FBXW11 (128814741): F-box and WD-40 domain protein 1/11 [K03362]
  CAPN2 (128804931): calpain-2 [K03853; EC 3.4.22.53]
  128807435: calpain-2 [K03853; EC 3.4.22.53]
  PPP3CA (128806434): serine/threonine-protein phosphatase 2B catalytic subunit [K04348; EC 3.1.3.16]
  PPP3CB (128811051): serine/threonine-protein phosphatase 2B catalytic subunit [K04348; EC 3.1.3.16]
  PPP3CC (128820141): serine/threonine-protein phosphatase 2B catalytic subunit [K04348; EC 3.1.3.16]
  RAF1 (128813901): RAF proto-oncogene serine/threonine-protein kinase [K04366; EC 2.7.11.1]
  MAP2K1 (128813326): mitogen-activated protein kinase kinase 1 [K04368; EC 2.7.12.2]
  MAP2K2 (128819344): mitogen-activated protein kinase kinase 2 [K04369; EC 2.7.12.2]
  MAPK1 (128816202): mitogen-activated protein kinase 1/3 [K04371; EC 2.7.11.24]
  MYC (128818381): Myc proto-oncogene protein [K04377]
  128810301: TGF-beta receptor type-2 [K04388; EC 2.7.11.30]
  TGFBR2 (128817220): TGF-beta receptor type-2 [K04388; EC 2.7.11.30]
  GADD45A (128811149): growth arrest and DNA-damage-inducible protein [K04402]
  GADD45B (128819390): growth arrest and DNA-damage-inducible protein [K04402]
  GADD45G (128821839): growth arrest and DNA-damage-inducible protein [K04402]
  MAP2K3 (128815297): mitogen-activated protein kinase kinase 3 [K04432; EC 2.7.12.2]
  MAP2K6 (128816763): mitogen-activated protein kinase kinase 6 [K04433; EC 2.7.12.2]
  MAPK12 (128807097): p38 MAP kinase [K04441; EC 2.7.11.24]
  MAPK11 (128807098): p38 MAP kinase [K04441; EC 2.7.11.24]
  MAPK14 (128818712): p38 MAP kinase [K04441; EC 2.7.11.24]
  MAPK13 (128818763): p38 MAP kinase [K04441; EC 2.7.11.24]
  MAPKAPK2 (128818679): mitogen-activated protein kinase-activated protein kinase 2 [K04443; EC 2.7.11.1]
  NFATC1 (128809362): nuclear factor of activated T-cells, cytoplasmic 1 [K04446]
  AKT3 (128804634): RAC serine/threonine-protein kinase [K04456; EC 2.7.11.1]
  AKT1 (128808871): RAC serine/threonine-protein kinase [K04456; EC 2.7.11.1]
  SMAD2 (128821982): mothers against decapentaplegic homolog 2 [K04500]
  128822722: mothers against decapentaplegic homolog 2 [K04500]
  CCND1 (128809506): G1/S-specific cyclin-D1 [K04503]
  TGFBR1 (128806521): TGF-beta receptor type-1 [K04674; EC 2.7.11.30]
  RBL1 (128816090): retinoblastoma-like protein 1 [K04681]
  E2F4 (128812625): transcription factor E2F4/5 [K04682]
  CDKN2B (128821477): cyclin-dependent kinase inhibitor 2B [K04685]
  128820950: transcription factor p65 [K04735]
  CACNA1D (128813825): voltage-dependent calcium channel L type alpha-1D [K04851]
  ITPR1 (128813805): inositol 1,4,5-triphosphate receptor type 1 [K04958]
  ITPR2 (128807842): inositol 1,4,5-triphosphate receptor type 2 [K04959]
  TRPV4 (128816313): transient receptor potential cation channel subfamily V member 4 [K04973]
  TRPM7 (128813509): transient receptor potential cation channel subfamily M member 7 [K04982; EC 2.7.11.1]
  IL6 (128803637): interleukin 6 [K05405]
  VDAC1 (128814698): voltage-dependent anion channel protein 1 [K05862]
  SLC25A6 (128803742): solute carrier family 25 (mitochondrial adenine nucleotide translocator), member 4/5/6/31 [K05863]
  SLC25A4 (128806202): solute carrier family 25 (mitochondrial adenine nucleotide translocator), member 4/5/6/31 [K05863]
  SLC25A5 (128814317): solute carrier family 25 (mitochondrial adenine nucleotide translocator), member 4/5/6/31 [K05863]
  PPID (128806670): peptidyl-prolyl isomerase D [K05864; EC 5.2.1.8]
  PPP3R1 (128805468): serine/threonine-protein phosphatase 2B regulatory subunit [K06268]
  PPP1CB (128804767): serine/threonine-protein phosphatase PP1 catalytic subunit [K06269; EC 3.1.3.16]
  PPP1CA (128809276): serine/threonine-protein phosphatase PP1 catalytic subunit [K06269; EC 3.1.3.16]
  PPP1CC (128816470): serine/threonine-protein phosphatase PP1 catalytic subunit [K06269; EC 3.1.3.16]
  RB1 (128820621): retinoblastoma-associated protein [K06618]
  E2F3 (128816975): transcription factor E2F3 [K06620]
  CDKN1A (128818795): cyclin-dependent kinase inhibitor 1A [K06625]
  CCNE2 (128806217): G1/S-specific cyclin-E1 [K06626]
  CCNE1 (128813048): G1/S-specific cyclin-E1 [K06626]
  CCNA1 (128803400): cyclin-A [K06627]
  CCNA2 (128806134): cyclin-A [K06627]
  ATR (128812296): serine/threonine-protein kinase ATR [K06640; EC 2.7.11.1]
  MDM2 (128807249): E3 ubiquitin-protein ligase Mdm2 [K06643; EC 2.3.2.27]
  CDC25A (128810101): M-phase inducer phosphatase 1 [K06645; EC 3.1.3.48]
  128821260: MHC class I antigen [K06751]
  FOXO1 (128803914): forkhead box protein O1 [K07201]
  MTOR (128818261): serine/threonine-protein kinase mTOR [K07203; EC 2.7.11.1]
  EIF4EBP1 (128820238): eukaryotic translation initiation factor 4E binding protein 1 [K07205]
  TSC1 (128817585): tuberous sclerosis 1 [K07206]
  TSC2 (128815162): tuberous sclerosis 2 [K07207]
  RHEB (128809896): Ras homolog enriched in brain [K07208]
  KRAS (128807384): GTPase KRas [K07827]
  NRAS (128818685): GTPase NRas [K07828]
  RRAS2 (128809299): Ras-related protein R-Ras2 [K07830]
  MRAS (128810096): Ras-related protein M-Ras [K07831]
  HIPK2 (128807302): homeodomain interacting protein kinase [K08826; EC 2.7.11.1]
  HIPK3 (128809419): homeodomain interacting protein kinase [K08826; EC 2.7.11.1]
  HIPK4 (128818150): homeodomain interacting protein kinase [K08826; EC 2.7.11.1]
  HIPK1 (128818577): homeodomain interacting protein kinase [K08826; EC 2.7.11.1]
  GATA4 (128820853): GATA-binding protein 4 [K09183]
  E2F2 (128818970): transcription factor E2F2 [K09389]
  FOXM1 (128804035): forkhead box protein M [K09406]
  FOXO3 (128805474): forkhead box protein O3 [K09408]
  128806633: interleukin-8-like [K10030]
  IGFBP3 (128816795): insulin-like growth factor-binding protein 3 [K10138]
  CCND2 (128807548): G1/S-specific cyclin-D2 [K10151]
  CCND3 (128818567): G1/S-specific cyclin-D3 [K10152]
  RBBP4 (128818857): histone-binding protein RBBP4 [K10752]
  HUS1 (128807479): HUS1 checkpoint protein [K10903]
  TGFB2 (128805567): transforming growth factor beta-2 [K13376]
  TGFB3 (128808289): transforming growth factor beta-3 [K13377]
  SQSTM1 (128814850): sequestosome 1 [K14381]
  VDAC2 (128810560): voltage-dependent anion channel protein 2 [K15040]
  VDAC3 (128820089): voltage-dependent anion channel protein 3 [K15041]
  NFATC2 (128815991): nuclear factor of activated T-cells, cytoplasmic 2 [K17332]
  NFATC3 (128812715): nuclear factor of activated T-cells, cytoplasmic 3 [K17333]
  E2F1 (128815733): transcription factor E2F1 [K17454]
  ZFP36L2 (128804735): butyrate response factor [K18753]
  ZFP36L1 (128809422): butyrate response factor [K18753]
  MCU (128810925): calcium uniporter protein, mitochondrial [K20858]
  MYBL2 (128816050): myb-related protein B [K21769]
  CCNB2 (128813352): G2/mitotic-specific cyclin-B2 [K21770]
  LIN9 (128805618): protein lin-9 [K21773]
  LIN54 (128805963): protein lin-54 [K21776]
  SMAD3 (128813215): mothers against decapentaplegic homolog 3 [K23605]
